Tricarboxylic acid cycle in Rosellinia necatrix

Class: Carbohydrate metabolism. Proteins placed by automatic annotation (unreviewed entries).

Sub-pathway: succinate from succinyl-CoA (ligase route)
Step 1 of 1: succinate--CoA ligase (ADP-forming) (EC 6.2.1.5). Genes: A0A1S7UL19, SAMD00023353_9400030 (A0A1W2TVY2)
  succinate + ATP + CoA = succinyl-CoA + ADP + phosphate [RHEA:17661]

Sub-pathway: fumarate from succinate (eukaryal route)
Step 1 of 1: succinate dehydrogenase (EC 1.3.5.1). Genes: SAMD00023353_0201560 (A0A1S7UJN9), A0A1S7UKL8
  a quinone + succinate = fumarate + a quinol [RHEA:40523]
